Glycolysis in Selenobaculum gbiensis ICN-92133

Genome GCF_030273445.1 (Negativicutes); 11 of 18 orthologous groups present.

- Hxk, Hexokinase (COG5026; EC 2.7.1.1): P3F81_RS02640 (WP_309320599.1, 455 aa)
  a D-hexose + ATP = a D-hexose 6-phosphate + ADP + H(+)
- Pgi, Glucose-6-phosphate isomerase (COG0166; EC 5.3.1.9): P3F81_RS01910 (WP_147666851.1, 489 aa)
  alpha-D-glucose 6-phosphate = beta-D-fructose 6-phosphate
- PfkA, 6-phosphofructokinase, ATP- or PPi-dependent (COG0205; EC 2.7.1.11;EC 2.7.1.90): P3F81_RS09425 (WP_147670292.1, 418 aa), P3F81_RS09570 (WP_147670234.1, 326 aa), P3F81_RS09675 (WP_147670810.1, 319 aa)
  beta-D-fructose 6-phosphate + ATP = beta-D-fructose 1,6-bisphosphate + ADP + H(+); beta-D-fructose 6-phosphate + diphosphate = beta-D-fructose 1,6-bisphosphate + phosphate + H(+)
- RbsK, 6-phosphofructokinase, ribokinase family (COG0524; EC 2.7.1.11): P3F81_RS10000 (WP_147670010.1, 303 aa), P3F81_RS10675 (WP_309320384.1, 312 aa)
  beta-D-fructose 6-phosphate + ATP = beta-D-fructose 1,6-bisphosphate + ADP + H(+)
- Fba, Fructose bisphosphate aldolase, class II (COG0191; EC 4.1.2.13): P3F81_RS04805 (WP_147668111.1, 311 aa)
  beta-D-fructose 1,6-bisphosphate = D-glyceraldehyde 3-phosphate + dihydroxyacetone phosphate
- TpiA, Triosephosphate isomerase (COG0149; EC 5.3.1.1): P3F81_RS10500 (WP_147670101.1, 248 aa)
  D-glyceraldehyde 3-phosphate = dihydroxyacetone phosphate
- GapA, Glyceraldehyde-3-phosphate dehydrogenase (COG0057; EC 1.2.1.12): P3F81_RS10510 (WP_147670103.1, 337 aa)
  D-glyceraldehyde 3-phosphate + phosphate + NAD(+) = (2R)-3-phospho-glyceroyl phosphate + NADH + H(+)
- Pgk, 3-phosphoglycerate kinase (COG0126; EC 2.7.2.3): P3F81_RS10505 (WP_147670102.1, 395 aa)
  (2R)-3-phosphoglycerate + ATP = (2R)-3-phospho-glyceroyl phosphate + ADP
- GpmI, Phosphoglycerate mutase, BPG-independent (COG0696; EC 5.4.2.12): P3F81_RS10495 (WP_147670100.1, 510 aa)
  (2R)-2-phosphoglycerate = (2R)-3-phosphoglycerate
- Eno, Enolase (COG0148; EC 4.2.1.11): P3F81_RS10480 (WP_147670097.1, 428 aa)
  (2R)-2-phosphoglycerate = phosphoenolpyruvate + H2O
- PykF, Pyruvate kinase (COG0469; EC 2.7.1.40): P3F81_RS05265 (WP_147670684.1, 471 aa), P3F81_RS10455 (WP_147670092.1, 472 aa)
  pyruvate + ATP = phosphoenolpyruvate + ADP + H(+)
Not found in this genome: Glk (COG0837), OxdD (COG2140), Pfk2 (COG4809), Fba1 (COG3588), FbaB (COG1830), GpmA (COG0588), ApgM (COG3635)
